One subsystem of AGORA2 Streptococcus oralis subsp tigurinus 2425, a genome-scale metabolic model of Streptococcus oralis subsp tigurinus 2425, version 2.01: 19 reactions and 14 genes.

reaction | equation | compartment | EC | gene rule | PMID
Methyltransferase | 5 Methyltetrahydropteroyltri L glutamate + S-Adenosyl-L-homocysteine + H+ <-> S-Adenosyl-L-methionine + Tetrahydropteroyltri L glutamate | cytosol | 2.1.1.- | L697_RS12145 | -
S-adenosylhomocysteine nucleosidase reversible | S-Adenosyl-L-homocysteine + H2O <-> Adenine + S-Ribosyl-L-homocysteine | cytosol | 3.2.2.9 | L697_RS15560 and L697_RS15560 | -
S-ribosylhomocysteine cleavage enzyme | S-Ribosyl-L-homocysteine -> 4,5-dihydroxy-2,3-pentanedione + L-homocysteine | cytosol | 4.4.1.21 | L697_RS11495 | -
O-Acetyl-L-homoserine acetate-lyase | O-Acetyl-L-homoserine + Reduced thioredoxin + thiosulfate(2-) <-> Acetate + H+ + L-homocysteine + Sulfite + Oxidized thioredoxin | cytosol | 2.5.1.49 | L697_RS16600 | -
cysteine synthase (Thiosulfate) | O-Acetyl-L-serine + Reduced thioredoxin + thiosulfate(2-) <-> Acetate + L-cysteine + H+ + Sulfite + Oxidized thioredoxin | cytosol | 2.5.1.47 | L697_RS10130 | -
Cysteine Desulfhydrase | L-cysteine + H2O -> Hydrogen sulfide + Ammonium + Pyruvate | cytosol | 4.4.1.1 | L697_RS14340 | -
O-acetylhomoserine (thiol)-lyase | O-Acetyl-L-homoserine + Hydrogen sulfide -> Acetate + H+ + L-homocysteine | cytosol | 2.5.1.49 | L697_RS16600 | -
5 methyltetrahydropteroyltriglutamate homocysteine S methyltransferase | 5 Methyltetrahydropteroyltri L glutamate + L-homocysteine -> L-methionine + Tetrahydropteroyltri L glutamate | cytosol | 2.1.1.14 | L697_RS12145 | -
Methionine Adenosyltransferase | ATP + H2O + L-methionine -> S-Adenosyl-L-methionine + phosphate + Diphosphate | cytosol | 2.5.1.6 | L697_RS12850 | -
L-methionine-S-oxide reductase, reversible | L-Methionine Sulfoxide + Reduced thioredoxin <-> H2O + L-methionine + Oxidized thioredoxin | cytosol | 1.8.4.13, 1.8.4.14 | L697_RS14280 or L697_RS17270 | -
cysteine synthase | O-Acetyl-L-serine + Hydrogen sulfide -> Acetate + L-cysteine + H+ | cytosol | 2.5.1.47 | L697_RS10130 | -
O-Acetyl-L-homoserine succinate-lyase (adding cysteine) | O-Acetyl-L-homoserine + L-cysteine -> Acetate + L-cystathionine + H+ | cytosol | 2.5.1.48 | L697_RS14190 | -
cystathionine b-lyase | L-cystathionine + H2O -> L-homocysteine + Ammonium + Pyruvate | cytosol | 4.4.1.8 | L697_RS14340 | -
O-succinylhomoserine lyase reversible | L-cysteine + O-Succinyl-L-homoserine <-> L-cystathionine + H+ + Succinate | cytosol | 4.2.99.9 | L697_RS14190 | -
O-succinylhomoserine lyase (H2S), irreversible | Hydrogen sulfide + O-Succinyl-L-homoserine -> H+ + L-homocysteine + Succinate | cytosol | 4.2.99.9 | L697_RS16600 | -
homoserine O-succinyltransferase | L-homoserine + Succinyl-CoA -> CoA + O-Succinyl-L-homoserine | cytosol | 2.3.1.46 | L697_RS12445 | -
O-succinylhomoserine lyase (elimination) | H2O + O-Succinyl-L-homoserine -> 2-Oxobutanoate + H+ + Ammonium + Succinate | cytosol | - | L697_RS14190 | -
Serine acetyltransferase (EC 2.3.1.30) | Acetyl-CoA + L-serine -> O-Acetyl-L-serine + CoA | cytosol | 2.3.1.30 | L697_RS12160 | -
L-Serine Ammonia-Lyase Ec:4.3.1.17 | L-serine -> Ammonium + Pyruvate | cytosol | 4.3.1.17 | L697_RS10495 and L697_RS10490 | -

Genes: L697_RS12145, L697_RS15560, L697_RS16600, L697_RS14340, L697_RS10130, L697_RS12445, L697_RS12850, L697_RS14190, L697_RS14280, L697_RS17270, L697_RS11495, L697_RS12160, L697_RS10495, L697_RS10490

Subsystem: Methionine and cysteine metabolism